EMBL GEMs Paenibacillus taiwanensis DSM 18679: Reactions with no subsystem
Organism: Paenibacillus taiwanensis DSM 18679
20 reactions and 16 genes.

reaction | equation | compartment | EC | gene rule | PMID
ASR2: Arsenate reductase (thioredoxin) | Arsenate + Reduced thioredoxin → Arsenite + H2O + Oxidized thioredoxin | cytosol | 1.20.4.4 | WP_028545623.1 | -
CYSS2 | O-Acetyl-L-serine + Thiosulfate → Acetate + S-Sulfo-L-cysteine | cytosol | 2.5.1.47 | WP_051287164.1 | -
ECOAH5_2: 3 hydroxyacyl CoA dehydratase  3 hydroxydodecanoyl CoA | (S)-3-Hydroxydodecanoyl-CoA ⇌ H2O + Trans Dodec 2 enoyl CoA | cytosol | - | - | -
FLDO: NAD(P)H-flavin oxidoreductase | Reduced FMN + NADP+ → FMN + H+ + NADPH | cytosol | 1.5.1.39 | WP_036698733.1 | -
GTHPe_1: Glutathione peroxidase | Oxidized glutathione + 2 H2O ⇌ 2 Reduced glutathione + Hydrogen peroxide | extracellular space | - | WP_028545717.1 | -
HACD1_2: 3 hydroxyacyl CoA dehydrogenase  acetoacetyl CoA | Acetoacetyl-CoA + H+ + NADH ⇌ NAD+ + S 3 Hydroxybutyryl CoA | cytosol | - | WP_028545530.1 or WP_051287121.1 | -
ECOAH1_2: 3 hydroxyacyl CoA dehydratase  3 hydroxybutanoyl CoA | S 3 Hydroxybutyryl CoA ⇌ Crotonoyl-CoA + H2O | cytosol | - | - | -
ICH: IMP cyclohydrolase | 5-Formamido-1-(5-phospho-D-ribosyl)imidazole-4-carboxamide → H2O + IMP | cytosol | 3.5.4.10 | WP_028544367.1 | -
KARA1i: Acetohydroxy acid isomeroreductase | (S)-2-Acetolactate + H+ + NADPH → (R)-2,3-Dihydroxy-3-methylbutanoate + NADP+ | cytosol | 1.1.1.86 | WP_028546014.1 | -
KAT5: 3-ketoacyl-CoA thiolase | 3-Oxododecanoyl-CoA + CoA → Acetyl-CoA + Decanoyl-CoA (n-C10:0CoA) | cytosol | 2.3.1.9 | - | -
HMGCOASi: Hydroxymethylglutaryl CoA synthase (ir) | Acetoacetyl-CoA + Acetyl-CoA + H2O → CoA + H+ + Hydroxymethylglutaryl CoA | cytosol | 2.3.3.10 | WP_028545681.1 | -
NCTPPRT: Nicotinate phosphoribosyltransferase | Nicotinate D-ribonucleotide + Diphosphate ⇌ H+ + Nicotinate + 5-Phospho-alpha-D-ribose 1-diphosphate | cytosol | - | WP_051287124.1 | -
PGK_1: Phosphoglycerate kinase | 3-Phospho-D-glyceroyl phosphate + ADP ⇌ 3-Phospho-D-glycerate + ATP | cytosol | - | WP_028547103.1 | -
PGM_1: Phosphoglycerate mutase | 3-Phospho-D-glycerate ⇌ D-Glycerate 2-phosphate | cytosol | 5.4.2.12 | WP_028544270.1 or WP_028547105.1 | -
CYSLY3: Cysteine lyase (nadph) | L-Cysteine + H+ + NADPH → L-Alanine + Hydrogen sulfide + NADP+ | cytosol | - | WP_036695934.1 | -
Growth: Biomass reaction | 0.000215957 10-Formyltetrahydrofolate + 0.497466 L-Alanine + 0.000215957 S-Adenosyl-L-methionine + 0.286451 L-Arginine + 0.233442 L-Asparagine + 0.233442 L-Aspartate + 52.4155 ATP + 0.00504062 Calcium + 0.00504062 Chloride + 0.000557809 CoA + 9.68419e-05 Co2+ + 0.129292 CTP + 0.000686609 Cu2+ + 0.0886878 L-Cysteine + 0.0253397 DATP + 0.0261638 DCTP + 0.0261638 DGTP + 0.0253397 DTTP + 0.000215957 FAD + 0.00650293 Fe2+ + 0.00756142 Fe3+ + 0.254849 L-Glutamine + 0.254849 L-Glutamate + 0.59329 Glycine + 0.208303 GTP + 47.0666 H2O + 0.0917461 L-Histidine + 0.281354 L-Isoleucine + 0.189029 Potassium + 0.436303 L-Leucine + 0.332324 L-Lysine + 0.148832 L-Methionine + 0.00840103 Magnesium + 0.000215957 5,10-Methylenetetrahydrofolate + 0.000669178 Mn2+ + 9.68419e-05 Menaquinol 8 + 0.00177318 NAD+ + 0.000432883 NADP+ + 0.179414 L-Phenylalanine + 0.214074 L-Proline + 0.000215957 Pyridoxal 5'-phosphate + 0.000215957 Riboflavin + 0.208977 L-Serine + 0.004201 Sulfate + 0.000215957 5,6,7,8-Tetrahydrofolate + 0.000215957 Thiamine diphosphate + 0.245675 L-Threonine + 0.0550478 L-Tryptophan + 0.133541 L-Tyrosine + 0.0968419 Undecaprenyl-diphospho-N-acetylmuramoyl-(N-acetylglucosamine)-L-ala-D-glu-meso-2,6-diaminopimeloyl-D-ala-D-ala + 0.139553 UTP + 0.409798 L-Valine + 0.000330231 Zinc → 52.2462 ADP + 52.2462 H+ + 52.242 Phosphate + 0.749462 Diphosphate | cytosol | - | - | -
CYSTGL_1: Cystathionine g lyase | H2O + L Cystathionine → 2-Oxobutanoate + L-Cysteine + Ammonium | cytosol | - | WP_028546064.1 | -
SHSL1_1: O succinylhomoserine lyase  L cysteine | L-Cysteine + O-Succinyl-L-homoserine → H+ + Succinate + L Cystathionine | cytosol | - | WP_028546064.1 | -
CYSTL_1: Cystathionine b lyase | H2O + L Cystathionine → L-Homocysteine + Ammonium + Pyruvate | cytosol | - | WP_028546065.1 | -
CYSTS_2: Cystathionine b synthase | L-Homocysteine + L-Serine → H2O + L Cystathionine | cytosol | - | - | -